Organism: Aquilegia oxysepala
Source: MapMan bin assignment (PLAZA 5.0)

Genes assigned to this bin (7):
Aqoxy1G01295, Aqoxy1G03795, Aqoxy1G04049, Aqoxy2G00787, Aqoxy3G02358, Aqoxy4G00328, Aqoxy5G04194

MapMan bin: Phytohormone action > abscisic acid > perception and signalling > receptor activities > cytoplasm-localized receptor complex > receptor component PYL/RCAR
Identifier: 11.1.2.1.1.1
Parent bin: Phytohormone action > abscisic acid > perception and signalling > receptor activities > cytoplasm-localized receptor complex
